XMP biosynthesis via de novo pathway in Paraburkholderia phymatum STM815

Class: Purine metabolism. Proteins placed by automatic annotation (unreviewed entries).

Sub-pathway: XMP from IMP
Step 1 of 1: IMP dehydrogenase (EC 1.1.1.205). Genes: guaB (Bphy_1314, B2JIA2)
  IMP + NAD(+) + H2O = XMP + NADH + H(+) [RHEA:11708]
